# Vesicle trafficking > post-Golgi trafficking > target membrane fusion > membrane fusion complexes > non-SNARE-type phytolongin

Organism: Schrenkiella parvula
Source: MapMan bin assignment (PLAZA 5.0)

Genes assigned to this bin (3):
- Sp6g15150
- Sp6g07230
- Sp1g28920

Identifier: 22.3.5.1.6
Parent bin: Vesicle trafficking > post-Golgi trafficking > target membrane fusion > membrane fusion complexes
